Aeromonas_bestiarum_S23_bc23_testmultiplegenomes (TheMEMOLab/SalmonMicrobialGenomeAtlas_SMGA): Phenylalanine metabolism
Organism: Aeromonas bestiarum
13 reactions and 20 genes.

1. 3-deoxy-D-arabino-heptulosonate 7-phosphate synthetase, EC 2.5.1.54
   D-Erythrose 4-phosphate + H2O + Phosphoenolpyruvate -> 2-Dehydro-3-deoxy-D-arabino-heptonate 7-phosphate + phosphate  (cytosol)
   Genes: Aeromonas_bestiarum_S23_bc23__testmultiplegenomes.RAST.CDS.537 or Aeromonas_bestiarum_S23_bc23__testmultiplegenomes.RAST.CDS.1933 or Aeromonas_bestiarum_S23_bc23__testmultiplegenomes.RAST.CDS.1659 or Aeromonas_bestiarum_S23_bc23__testmultiplegenomes.RAST.CDS.853

2. 3-dehydroquinate synthase, EC 4.2.3.4
   2-Dehydro-3-deoxy-D-arabino-heptonate 7-phosphate -> 3-Dehydroquinate + phosphate  (cytosol)
   Genes: Aeromonas_bestiarum_S23_bc23__testmultiplegenomes.RAST.CDS.340

3. 3-dehydroquinate dehydratase, irreversible, EC 4.2.1.10
   3-Dehydroquinate -> 3-Dehydroshikimate + H2O  (cytosol)
   Genes: Aeromonas_bestiarum_S23_bc23__testmultiplegenomes.RAST.CDS.184

4. shikimate dehydrogenase, EC 1.1.1.25, 1.1.1.282
   3-Dehydroshikimate + H+ + NADPH <-> NADP+ + Shikimate  (cytosol)
   Genes: Aeromonas_bestiarum_S23_bc23__testmultiplegenomes.RAST.CDS.3497

5. shikimate kinase, EC 2.7.1.71
   ATP + Shikimate -> ADP + H+ + Shikimate 5-phosphate  (cytosol)
   Genes: Aeromonas_bestiarum_S23_bc23__testmultiplegenomes.RAST.CDS.339

6. 3-phosphoshikimate 1-carboxyvinyltransferase, EC 2.5.1.19
   Phosphoenolpyruvate + Shikimate 5-phosphate <-> 5-O-(1-Carboxyvinyl)-3-phosphoshikimate + phosphate  (cytosol)
   Genes: Aeromonas_bestiarum_S23_bc23__testmultiplegenomes.RAST.CDS.1932 or Aeromonas_bestiarum_S23_bc23__testmultiplegenomes.RAST.CDS.1660

7. chorismate synthase, EC 4.2.3.5
   5-O-(1-Carboxyvinyl)-3-phosphoshikimate -> chorismate + phosphate  (cytosol)
   Genes: Aeromonas_bestiarum_S23_bc23__testmultiplegenomes.RAST.CDS.1314

8. chorismate mutase, EC 5.4.99.5
   chorismate -> Prephenate  (cytosol)
   Genes: (Aeromonas_bestiarum_S23_bc23__testmultiplegenomes.RAST.CDS.1932 or Aeromonas_bestiarum_S23_bc23__testmultiplegenomes.RAST.CDS.2593) or Aeromonas_bestiarum_S23_bc23__testmultiplegenomes.RAST.CDS.2593

9. prephenate dehydratase, EC 4.2.1.51, 4.2.1.91
   H+ + Prephenate -> CO2 + H2O + keto-phenylpyruvate  (cytosol)
   Genes: (Aeromonas_bestiarum_S23_bc23__testmultiplegenomes.RAST.CDS.1932 or Aeromonas_bestiarum_S23_bc23__testmultiplegenomes.RAST.CDS.2593) or Aeromonas_bestiarum_S23_bc23__testmultiplegenomes.RAST.CDS.2593

10. Phenylalanine Transaminase, EC 2.6.1.1, 2.6.1.5, 2.6.1.57
   2-Oxoglutarate + L-phenylalanine <-> L-glutamate + keto-phenylpyruvate  (cytosol)
   Genes: (Aeromonas_bestiarum_S23_bc23__testmultiplegenomes.RAST.CDS.3106 or Aeromonas_bestiarum_S23_bc23__testmultiplegenomes.RAST.CDS.3105) or Aeromonas_bestiarum_S23_bc23__testmultiplegenomes.RAST.CDS.1477 or (Aeromonas_bestiarum_S23_bc23__testmultiplegenomes.RAST.CDS.3148 or Aeromonas_bestiarum_S23_bc23__testmultiplegenomes.RAST.CDS.750 or Aeromonas_bestiarum_S23_bc23__testmultiplegenomes.RAST.CDS.4433)

11. Phenylpyruvate:Oxygen Oxidoreductase (Hydroxylating, Decarboxylating), EC 1.13.11.27
   O2 + keto-phenylpyruvate -> 2-Hydroxyphenylacetate + CO2  (cytosol)
   Genes: Aeromonas_bestiarum_S23_bc23__testmultiplegenomes.RAST.CDS.934

12. L-Phenylalanine,tetrahydrobiopterin:oxygen oxidoreductase
   O2 + L-phenylalanine + 5,6,7,8-tetrahydrobiopterin -> 6,7-dihydrobiopterin + H2O + L-tyrosine  (cytosol)
   Genes: Aeromonas_bestiarum_S23_bc23__testmultiplegenomes.RAST.CDS.1117

13. L-Phenylalanine, Tetrahydrobiopterin:Oxygen Oxidoreductase (4-Hydroxylating)
   O2 + L-phenylalanine + 5,6,7,8-tetrahydrobiopterin -> 4a-hydroxytetrahydrobiopterin + L-tyrosine  (cytosol)
   Genes: Aeromonas_bestiarum_S23_bc23__testmultiplegenomes.RAST.CDS.1117

Genes: Aeromonas_bestiarum_S23_bc23__testmultiplegenomes.RAST.CDS.1932, Aeromonas_bestiarum_S23_bc23__testmultiplegenomes.RAST.CDS.2593, Aeromonas_bestiarum_S23_bc23__testmultiplegenomes.RAST.CDS.1314, Aeromonas_bestiarum_S23_bc23__testmultiplegenomes.RAST.CDS.537, Aeromonas_bestiarum_S23_bc23__testmultiplegenomes.RAST.CDS.1933, Aeromonas_bestiarum_S23_bc23__testmultiplegenomes.RAST.CDS.1659, Aeromonas_bestiarum_S23_bc23__testmultiplegenomes.RAST.CDS.853, Aeromonas_bestiarum_S23_bc23__testmultiplegenomes.RAST.CDS.340, Aeromonas_bestiarum_S23_bc23__testmultiplegenomes.RAST.CDS.184, Aeromonas_bestiarum_S23_bc23__testmultiplegenomes.RAST.CDS.1117, Aeromonas_bestiarum_S23_bc23__testmultiplegenomes.RAST.CDS.3106, Aeromonas_bestiarum_S23_bc23__testmultiplegenomes.RAST.CDS.3105, Aeromonas_bestiarum_S23_bc23__testmultiplegenomes.RAST.CDS.1477, Aeromonas_bestiarum_S23_bc23__testmultiplegenomes.RAST.CDS.3148, Aeromonas_bestiarum_S23_bc23__testmultiplegenomes.RAST.CDS.750, Aeromonas_bestiarum_S23_bc23__testmultiplegenomes.RAST.CDS.4433, Aeromonas_bestiarum_S23_bc23__testmultiplegenomes.RAST.CDS.934, Aeromonas_bestiarum_S23_bc23__testmultiplegenomes.RAST.CDS.1660, Aeromonas_bestiarum_S23_bc23__testmultiplegenomes.RAST.CDS.3497, Aeromonas_bestiarum_S23_bc23__testmultiplegenomes.RAST.CDS.339